Organism: Geodermatophilus aquaeductus. Proteins placed by automatic annotation (unreviewed entries).

Sub-pathway: FAD from FMN
Step 1 of 1: FAD synthase (EC 2.7.7.2); riboflavin kinase (EC 2.7.1.26). Genes: SAMN06273567_1057 (A0A521EDZ9)
  FMN + ATP + H(+) = FAD + diphosphate [RHEA:17237]
  riboflavin + ATP = FMN + ADP + H(+) [RHEA:14357]

Pathway: FAD biosynthesis (cofactor biosynthesis) in Geodermatophilus aquaeductus.
